A KEGG organism pathway
Organism: Stylophora pistillata (Smooth Cauliflower Coral) (Eukaryotes > Animals > other Eumetazoa > Cnidarians)
Derived from the reference map by orthology, which does not show that the pathway is active here.

Reaction sequence 1:
(1) Tetrahydrofolate <=> 5,10-Methylenetetrahydrofolate. 5,10-Methylenetetrahydrofolate + Glycine + H2O <=> Tetrahydrofolate + L-Serine (R00945, EC 2.1.2.1). Catalysed by glycine hydroxymethyltransferase: 111323465, 111340152.
(2) 5,10-Methylenetetrahydrofolate <=> 5,10-Methenyltetrahydrofolate. 5,10-Methylenetetrahydrofolate + NADP+ <=> 5,10-Methenyltetrahydrofolate + NADPH (R01220, EC 1.5.1.5). Catalysed by methylenetetrahydrofolate dehydrogenase (NADP+) / methenyltetrahydrofolate cyclohydrolase / formyltetrahydrofolate synthetase: 111342997.
(3) 5,10-Methenyltetrahydrofolate <=> 10-Formyltetrahydrofolate. 5,10-Methenyltetrahydrofolate + H2O <=> 10-Formyltetrahydrofolate + H+ (R01655, EC 3.5.4.9). Catalysed by methylenetetrahydrofolate dehydrogenase (NADP+) / methenyltetrahydrofolate cyclohydrolase / formyltetrahydrofolate synthetase: 111342997.
(4) 10-Formyltetrahydrofolate <=> Tetrahydrofolate. Tetrahydrofolate + Formate + ATP <=> ADP + Orthophosphate + 10-Formyltetrahydrofolate (R00943, EC 6.3.4.3). Catalysed by methylenetetrahydrofolate dehydrogenase (NADP+) / methenyltetrahydrofolate cyclohydrolase / formyltetrahydrofolate synthetase: 111342997.

Further reactions:
- 5-Methyltetrahydrofolate <=> Tetrahydrofolate. 5-Methyltetrahydrofolate + L-Homocysteine <=> Tetrahydrofolate + L-Methionine (R00946, EC 2.1.1.13). Catalysed by 5-methyltetrahydrofolate--homocysteine methyltransferase: 111323222.
- Tetrahydrofolate <=> 5,10-Methylenetetrahydrofolate. [Protein]-S8-aminomethyldihydrolipoyllysine + Tetrahydrofolate <=> Dihydrolipoylprotein + 5,10-Methylenetetrahydrofolate + Ammonia (R04125, EC 2.1.2.10). Catalysed by glycine cleavage system T protein (aminomethyltransferase): 111341159.
- 5,10-Methylenetetrahydrofolate => 5-Methyltetrahydrofolate. 5-Methyltetrahydrofolate + NADP+ <=> 5,10-Methylenetetrahydrofolate + NADPH + H+ (R01224, EC 1.5.1.53). Catalysed by methylenetetrahydrofolate reductase (NADPH): 111327128, 111332195.
- 5,10-Methylenetetrahydrofolate <=> Dihydrofolate. dUMP + 5,10-Methylenetetrahydrofolate <=> Dihydrofolate + dTMP (R02101, EC 2.1.1.45). Catalysed by thymidylate synthase: 111330289.
- Dihydrofolate <=> Tetrahydrofolate. Tetrahydrofolate + NAD+ <=> Dihydrofolate + NADH + H+ (R00936, EC 1.5.1.3). Catalysed by dihydrofolate reductase: 111334612, 111334614.
- Dihydrofolate <=> Tetrahydrofolate. Tetrahydrofolate + NADP+ <=> Dihydrofolate + NADPH + H+ (R00939, EC 1.5.1.3). Catalysed by dihydrofolate reductase: 111334612, 111334614.
- 5,10-Methenyltetrahydrofolate => Folinic acid. Folinic acid <=> 5,10-Methenyltetrahydrofolate + H2O (R02300, EC 2.1.2.10). Catalysed by glycine cleavage system T protein (aminomethyltransferase): 111341159.
- Folinic acid => 5,10-Methenyltetrahydrofolate. ATP + Folinic acid + H+ <=> ADP + Orthophosphate + 5,10-Methenyltetrahydrofolate (R02301, EC 6.3.3.2). Catalysed by 5-formyltetrahydrofolate cyclo-ligase: 111327433.
- 5,10-Methenyltetrahydrofolate <=> 5-Formiminotetrahydrofolate. 5-Formiminotetrahydrofolate + H+ <=> 5,10-Methenyltetrahydrofolate + Ammonia (R02302, EC 4.3.1.4). Catalysed by glutamate formiminotransferase / formiminotetrahydrofolate cyclodeaminase: 111331227.
- 5-Formiminotetrahydrofolate <=> Tetrahydrofolate. 5-Formiminotetrahydrofolate + L-Glutamate <=> Tetrahydrofolate + N-Formimino-L-glutamate (R02287, EC 2.1.2.5). Catalysed by glutamate formiminotransferase / formiminotetrahydrofolate cyclodeaminase: 111331227.
- 5,10-Methenyltetrahydrofolate => Tetrahydrofolate. 5'-Phosphoribosylglycinamide + 5,10-Methenyltetrahydrofolate + H2O <=> 5'-Phosphoribosyl-N-formylglycinamide + Tetrahydrofolate (R04326, EC 2.1.2.2). Catalysed by phosphoribosylamine--glycine ligase / phosphoribosylglycinamide formyltransferase / phosphoribosylformylglycinamidine cyclo-ligase: 111328606.
- Folinic acid => Tetrahydrofolate. Folinic acid + L-Glutamate <=> Tetrahydrofolate + N-Formyl-L-glutamate (R03189, EC 2.1.2.5). Catalysed by glutamate formiminotransferase / formiminotetrahydrofolate cyclodeaminase: 111331227.
- 10-Formyltetrahydrofolate => Tetrahydrofolate. 10-Formyltetrahydrofolate + NADP+ + H2O <=> Tetrahydrofolate + CO2 + NADPH + H+ (R00941, EC 1.5.1.6). Catalysed by formyltetrahydrofolate dehydrogenase: 111330761.
- 10-Formyltetrahydrofolate => Tetrahydrofolate. L-Methionyl-tRNA + 10-Formyltetrahydrofolate <=> Tetrahydrofolate + N-Formylmethionyl-tRNA (R03940, EC 2.1.2.9). Catalysed by methionyl-tRNA formyltransferase: 111334330.
- 10-Formyltetrahydrofolate <=> Tetrahydrofolate. 10-Formyltetrahydrofolate + 5'-Phosphoribosylglycinamide <=> Tetrahydrofolate + 5'-Phosphoribosyl-N-formylglycinamide (R04325, EC 2.1.2.2). Catalysed by phosphoribosylamine--glycine ligase / phosphoribosylglycinamide formyltransferase / phosphoribosylformylglycinamidine cyclo-ligase: 111328606.
- 10-Formyltetrahydrofolate <=> Tetrahydrofolate. 10-Formyltetrahydrofolate + 1-(5'-Phosphoribosyl)-5-amino-4-imidazolecarboxamide <=> Tetrahydrofolate + 1-(5'-Phosphoribosyl)-5-formamido-4-imidazolecarboxamide (R04560, EC 2.1.2.3). Catalysed by phosphoribosylaminoimidazolecarboxamide formyltransferase / IMP cyclohydrolase: 111328349.
- Folate => Tetrahydrofolate. Tetrahydrofolate + 2 NAD+ <=> Folate + 2 NADH + 2 H+ (R00937, EC 1.5.1.3). Catalysed by dihydrofolate reductase: 111334612, 111334614.
- Folate => Tetrahydrofolate. Tetrahydrofolate + 2 NADP+ <=> Folate + 2 NADPH + 2 H+ (R00940, EC 1.5.1.3). Catalysed by dihydrofolate reductase: 111334612, 111334614.
- Folate <=> Dihydrofolate. Dihydrofolate + NAD+ <=> Folate + NADH + H+ (R02235, EC 1.5.1.3). Catalysed by dihydrofolate reductase: 111334612, 111334614.
- Folate <=> Dihydrofolate. Dihydrofolate + NADP+ <=> Folate + NADPH + H+ (R02236, EC 1.5.1.3). Catalysed by dihydrofolate reductase: 111334612, 111334614.

Name of this pathway: One carbon pool by folate - Stylophora pistillata (Smooth Cauliflower Coral)
KEGG pathway spis00670
Class: Metabolism > Metabolism of cofactors and vitamins

Modules complete in this genome:
- Methionine degradation (M00035)
- C1-unit interconversion, eukaryotes (M00141)
- Cysteine biosynthesis, homocysteine + serine => cysteine (M00338)
- Betaine biosynthesis, choline => betaine (M00555)
- Glycine cleavage system (M00621)
- Betaine metabolism, animals, betaine => glycine (M00974)
